1-deoxy-D-xylulose 5-phosphate biosynthesis in Schwartzia succinivorans DSM 10502

Class: Metabolic intermediate biosynthesis. Proteins placed by automatic annotation (unreviewed entries).

Sub-pathway: 1-deoxy-D-xylulose 5-phosphate from D-glyceraldehyde 3-phosphate and pyruvate
Step 1 of 1: 1-deoxy-D-xylulose-5-phosphate synthase (EC 2.2.1.7). Genes: dxs (SAMN02745190_01089, A0A1M4W425)
  D-glyceraldehyde 3-phosphate + pyruvate + H(+) = 1-deoxy-D-xylulose 5-phosphate + CO2 [RHEA:12605]
